# LOC105177882 targets

Organism: Sesamum indicum
Source: PlantRegMap
Method: promoter motif matches that lie in conserved elements or pass the FunTFBS conservation filter

Targets with a functional binding site (FunTFBS) (1):
LOC105162752

Targets with a motif in a conserved element (3):
LOC105156999, LOC105177610, psbT

Product: transcription factor MYB75
